# Arginine biosynthesis - Campylobacter armoricus
KEGG pathway carm00220
Organism: Campylobacter armoricus (Prokaryotes > Bacteria > Campylobacterota > Campylobacter)
Projected from a reference pathway through KEGG orthologs, so not all of it need apply to this organism.
Class: Metabolism > Amino acid metabolism

[Arginine biosynthesis, ornithine => arginine (module M00844, complete in this genome)]
Step 1: Carbamoyl phosphate + L-Ornithine => L-Citrulline. Carbamoyl phosphate + L-Ornithine <=> Orthophosphate + L-Citrulline (R01398, EC 2.1.3.3). Catalysed by ornithine carbamoyltransferase: argF (CARM_0598).
Step 2: L-Citrulline + L-Aspartate => N-(L-Arginino)succinate. ATP + L-Citrulline + L-Aspartate <=> AMP + Diphosphate + N-(L-Arginino)succinate (R01954, EC 6.3.4.5). Catalysed by argininosuccinate synthase: argG (CARM_0830).
Step 3: N-(L-Arginino)succinate => L-Arginine + Fumarate. N-(L-Arginino)succinate <=> Fumarate + L-Arginine (R01086, EC 4.3.2.1). Catalysed by argininosuccinate lyase: argH (CARM_0251).

[Ornithine-ammonia cycle (module M00978, partly present)]
Step 1: Ammonia => L-Glutamine. ATP + L-Glutamate + Ammonia <=> ADP + Orthophosphate + L-Glutamine (R00253, EC 6.3.1.2). Catalysed by glutamine synthetase: glnA (CARM_1031).
Step 2: L-Glutamine => Carbamoyl phosphate. 2 ATP + L-Glutamine + HCO3- + H2O <=> 2 ADP + Orthophosphate + L-Glutamate + Carbamoyl phosphate (R00575, EC 6.3.5.5). Catalysed by carbamoyl-phosphate synthase large subunit: carB (CARM_1429); carbamoyl-phosphate synthase small subunit: carA (CARM_0349).
Step 3: Carbamoyl phosphate => L-Citrulline. Reaction R01398 (argF), as in step 1 of module M00844.
Step 4: L-Citrulline => N-(L-Arginino)succinate. Reaction R01954 (argG), as in step 2 of module M00844.
Step 5: N-(L-Arginino)succinate => L-Arginine. Reaction R01086 (argH), as in step 3 of module M00844.
Step 6: L-Arginine => CO2 + Ammonia. Reaction R13308. No gene is listed for this step.

[Further reactions]
* L-Glutamine => Ammonia. L-Glutamine + H2O <=> L-Glutamate + Ammonia (R00256, EC 3.5.1.2, 6.3.5.5). Catalysed by carbamoyl-phosphate synthase large subunit: carB; carbamoyl-phosphate synthase small subunit: carA; phosphoribosylformylglycinamidine synthase subunit PurQ / glutaminase: purQ (CARM_0776).
* Urea => Ammonia + HCO3-. Urea + 2 H2O <=> HCO3- + 2 Ammonia (R13420, EC 3.5.1.5). Catalysed by urease subunit alpha: ureB (CARM_0006); urease subunit gamma/beta: ureA (CARM_0005).
* 2-Oxoglutarate => L-Glutamate. L-Aspartate + 2-Oxoglutarate <=> Oxaloacetate + L-Glutamate (R00355, EC 2.6.1.1). Catalysed by aspartate aminotransferase: aspB (CARM_0589).

[Modules complete in this genome]
* Arginine biosynthesis, ornithine => arginine (M00844)
